DUMP biosynthesis in Hafnia paralvei

Class: Pyrimidine metabolism. Proteins placed by automatic annotation (unreviewed entries).

Sub-pathway: dUMP from dCTP (dUTP route)
Step 1 of 2: dCTP deaminase (EC 3.5.4.13). Genes: dcd (CJD50_06335, A0A2A2MEL4)
  dCTP + H2O + H(+) = dUTP + NH4(+) [RHEA:22680]
Step 2 of 2: dUTP diphosphatase (EC 3.6.1.23). Genes: dut (CJD50_18225, A0A2A2M928)
  dUTP + H2O = dUMP + diphosphate + H(+) [RHEA:10248]
